Chlorocyclohexane and chlorobenzene degradation - Usitatibacter palustris
KEGG pathway upl00361
Organism: Usitatibacter palustris (Prokaryotes > Bacteria > Betaproteobacteria > Usitatibacter)
Genes are placed on KEGG's reference pathway by orthology. The organism may not use every step.
Class: Metabolism > Xenobiotics biodegradation and metabolism

Reactions:
  Chloroacetic acid => Glycolate. Chloroacetic acid + H2O <=> Glycolate + Hydrochloric acid (R05287, EC 3.8.1.2, 3.8.1.3). Catalysed by 2-haloacid dehalogenase: DSM104440_02955; haloacetate dehalogenase: dehH1 (DSM104440_02964).
